MapMan bin: RNA processing > organelle machinery > post-transcriptional gene expression regulation
Species: Dioscorea dumetorum
Database: MapMan bin assignment (PLAZA 5.0)
Identifier: 16.11.5
Parent bin: RNA processing > organelle machinery
Child terms with annotated genes: RNA processing > organelle machinery > post-transcriptional gene expression regulation > plastidial mRNA chaperone (RLSB/BSF) (2); RNA processing > organelle machinery > post-transcriptional gene expression regulation > plastidial mRNA processing factor (SOT5) (2); RNA processing > organelle machinery > post-transcriptional gene expression regulation > plastidial mRNA processing factor (CRP1) (1); RNA processing > organelle machinery > post-transcriptional gene expression regulation > plastidial mRNA processing factor (PPR10) (4); RNA processing > organelle machinery > post-transcriptional gene expression regulation > plastidial transcript stability factor (HCF152) (2); RNA processing > organelle machinery > post-transcriptional gene expression regulation > plastidial transcript stability factor (HCF107) (2); RNA processing > organelle machinery > post-transcriptional gene expression regulation > plastidial RNA processing factor (PPR287) (2); RNA processing > organelle machinery > post-transcriptional gene expression regulation > mitochondrial transcript stability factor (MTSF1) (1); RNA processing > organelle machinery > post-transcriptional gene expression regulation > plastidial rRNA processing factor (SOT1) (2); RNA processing > organelle machinery > post-transcriptional gene expression regulation > plastidial RNA processing factor (SVR7) (2)

RNA processing > organelle machinery > post-transcriptional gene expression regulation > plastidial mRNA chaperone (RLSB/BSF) (2):
DDU314G0415 DDU657G0005

RNA processing > organelle machinery > post-transcriptional gene expression regulation > plastidial mRNA processing factor (SOT5) (2):
DDU272G0275 DDU305G0001

RNA processing > organelle machinery > post-transcriptional gene expression regulation > plastidial mRNA processing factor (CRP1) (1):
DDU693G0051

RNA processing > organelle machinery > post-transcriptional gene expression regulation > plastidial mRNA processing factor (PPR10) (4):
DDU166G0004 DDU801G0444 DDU168G0007 DDU430G0129

RNA processing > organelle machinery > post-transcriptional gene expression regulation > plastidial transcript stability factor (HCF152) (2):
- DDU666G0005
- DDU743G0215

RNA processing > organelle machinery > post-transcriptional gene expression regulation > plastidial transcript stability factor (HCF107) (2):
DDU526G0143, DDU840G0011

RNA processing > organelle machinery > post-transcriptional gene expression regulation > plastidial RNA processing factor (PPR287) (2):
DDU272G0134, DDU317G0005

RNA processing > organelle machinery > post-transcriptional gene expression regulation > mitochondrial transcript stability factor (MTSF1) (1):
- DDU556G1255

RNA processing > organelle machinery > post-transcriptional gene expression regulation > plastidial rRNA processing factor (SOT1) (2):
- DDU613G0796
- DDU359G0022

RNA processing > organelle machinery > post-transcriptional gene expression regulation > plastidial RNA processing factor (SVR7) (2):
DDU780G0013 DDU801G0233
